L-valine biosynthesis in Colletotrichum spinosum

Class: Amino-acid biosynthesis. Proteins placed by automatic annotation (unreviewed entries).

Sub-pathway: L-valine from pyruvate
Step 1 of 4: acetolactate synthase (EC 2.2.1.6). Genes: C8035_v010671 (A0A4R8QCL6)
  2 pyruvate + H(+) = (2S)-2-acetolactate + CO2 [RHEA:25249]
Step 2 of 4: ketol-acid reductoisomerase (NADP(+)) (EC 1.1.1.86); ketol-acid reductoisomerase [NAD(P)(+)] (EC 1.1.1.383). Genes: C8035_v006707 (A0A4R8PMU0)
  (2R)-2,3-dihydroxy-3-methylbutanoate + NADP(+) = (2S)-2-acetolactate + NADPH + H(+) [RHEA:22068]
  (2R,3R)-2,3-dihydroxy-3-methylpentanoate + NADP(+) = (S)-2-ethyl-2-hydroxy-3-oxobutanoate + NADPH + H(+) [RHEA:13493]
Step 3 of 4: dihydroxy-acid dehydratase (EC 4.2.1.9). Genes: C8035_v010894 (A0A4R8Q989), C8035_v007946 (A0A4R8QBP7)
  (2R)-2,3-dihydroxy-3-methylbutanoate = 3-methyl-2-oxobutanoate + H2O [RHEA:24809]
  (2R,3R)-2,3-dihydroxy-3-methylpentanoate = (S)-3-methyl-2-oxopentanoate + H2O [RHEA:27694]

Not placed at a step:
Other members. Genes: C8035_v005199 (A0A4R8PZT9)
